Lanosterol biosynthesis in Hanseniaspora guilliermondii

Class: Terpene metabolism. Proteins placed by automatic annotation (unreviewed entries).

Sub-pathway: lanosterol from farnesyl diphosphate
Step 1 of 3: squalene synthase (EC 2.5.1.21). Genes: HGUI_02581 (A0A1L0CNC2)
  2 (2E,6E)-farnesyl diphosphate + NADH + H(+) = squalene + 2 diphosphate + NAD(+) [RHEA:32299]
  2 (2E,6E)-farnesyl diphosphate + NADPH + H(+) = squalene + 2 diphosphate + NADP(+) [RHEA:32295]
Step 2 of 3: squalene monooxygenase (EC 1.14.14.17). Genes: HGUI_01991 (A0A1L0CY24)
  squalene + reduced [NADPH--hemoprotein reductase] + O2 = (S)-2,3-epoxysqualene + oxidized [NADPH--hemoprotein reductase] + H2O + H(+) [RHEA:25282]
